54006.4 (emmamglass/ProbioticsAndWomensHealth): Sulfur metabolism
Organism: Aedoeadaptatus ivorii
5 reactions and 6 genes.
The model file names no subsystems; reactions are grouped by the subsystem or pathway that their identifiers have in BiGG, VMH, KEGG or MetaCyc, so a group may be only a fragment of its pathway.
Identifiers like ipo:Ilyop_2771 are KEGG genes, often of other species, which seem to stand in for this genome's matching genes.

- HCN + H2S2O3 <=> Thiocyanate + H+ + Sulfite in the cytosol. thiosulfate:cyanide sulfurtranserase (EC 2.8.1.1), encoded by ipo:Ilyop_2771 or dfl:DFE_0037.
- 3-phosphoadenylylsulfate + trdrd <=> Adenosine 3-5-bisphosphate + H+ + Sulfite + trdox in the cytosol. Phosphoadenylyl-Sulfate Reductase (Thioredoxin) (EC 1.8.4.8), encoded by mhor:MSHOH_0511.
- Alkanesulfonate + O2 + FMNH2 <=> H2O + FMN + Sulfite + RCHO in the cytosol. alkanesulfonate, reduced-FMN:oxygen oxidoreductase (EC 1.14.14.5), encoded by pam:PANA_1376.
- H2O + 3-phosphoadenylylsulfate => Phosphate + APS in the cytosol. 3'-Phospho-5'-Adenylyl Sulfate 3'-Phosphohydrolase (EC 3.1.3.7), encoded by piv:NCTC13079_00804 or ctet:BN906_01374.
- H2O + Homocysteine => NH3 + H+ + 2-Oxobutyrate + H2S in the cytosol. L-Homocysteine Hydrogen-Sulfide-Lyase (Deaminating; 2-Oxobutanoate-Forming) (EC 4.4.1.2), no gene assigned.